Pathway: beta-Lactam resistance - Leclercia adecarboxylata
KEGG pathway lax01501
Organism: Leclercia adecarboxylata (Prokaryotes > Bacteria > Enterobacteria > Leclercia)
The steps and any description are KEGG's general ones. This genome's genes are matched to them by orthology.
Class: Human Diseases > Drug resistance: antimicrobial

The beta-lactam antibiotics are the most widely used group of antibiotics, which exert their effect by interfering with the structural crosslinking of peptidoglycans in bacterial cell walls. Over the past decades, a rapid increase in the number of beta-lactam-resistant clinical isolates is observed. Bacterial resistance to beta-lactam antibiotics can be achieved by any of the following strategies: producing inactivating enzymes called beta-lactamases, altering the beta-lactam targets of penicillin-binding proteins (PBPs), reducing transport of beta-lactams into the periplasmic space via changes in porins, and using the mechanisms for exclusion of beta-lactams by way of efflux pumps. Resistance may result from intrinsic properties of organisms, through gene mutations, and through plasmid- and transposon-specified genes.

Interactions and regulation (reference wiring, genes placed by orthology):
* Key: -> activation, -| inhibition, => induced expression, =| repressed expression, --- binding, -+- dissociation, ..> indirect effect, -/- lost interaction, ... state change.
* APT61_07980 [ompF]/APT61_14870 [ompF] -> beta-Lactam antibiotics
* beta-Lactam antibiotics -| mrcA; APT61_16415 [mrdA]; APT61_08775 [ftsI]/APT61_18640 [ftsI]; the complex of APT61_16810 [acrB]/APT61_17165 [acrB] + APT61_16815 [acrA]/APT61_17160 [acrA] + APT61_03600 [tolC]/APT61_07325 [oprM]/APT61_10165 [oprM]
* beta-Lactam antibiotics -> ampG; oppB group (oppB, oppD, APT61_09400 [oppA], APT61_09780 [oppA], APT61_14700 [oppA], APT61_09410 [oppC], APT61_09420 [oppF]) (indirect effect)
* oppB group -> APT61_13915 [nagZ] (indirect effect)
* ampG -> APT61_13915 [nagZ] (indirect effect)
* APT61_07020 [ompC] -> beta-Lactam antibiotics

Genes:
* APT61_07980: hypothetical protein [K09476]
* APT61_14870: hypothetical protein [K09476]
* APT61_07020: hypothetical protein [K09475]
* ampG (APT61_17340): AmpG family muropeptide MFS transporter [K08218]
* APT61_13915: beta-hexosaminidase [K01207; EC 3.2.1.52]
* APT61_09400: peptide ABC transporter substrate-binding protein [K15580]
* APT61_09780: peptide ABC transporter substrate-binding protein [K15580]
* APT61_14700: peptide ABC transporter substrate-binding protein [K15580]
* oppB (APT61_09405): oligopeptide transporter permease [K15581]
* APT61_09410: peptide ABC transporter permease [K15582]
* oppD (APT61_09415): oligopeptide transporter ATP-binding component [K15583]
* APT61_09420: peptide ABC transporter ATP-binding protein [K10823]
* APT61_16815: efflux transporter periplasmic adaptor subunit [K03585]
* APT61_17160: efflux transporter periplasmic adaptor subunit [K03585]
* APT61_16810: multidrug RND transporter [K18138]
* APT61_17165: multidrug transporter [K18138]
* APT61_07325: multidrug transporter permease [K18139]
* APT61_10165: transporter [K18139]
* APT61_03600: hypothetical protein [K12340]
* mrcA (APT61_01775): penicillin-binding protein 1A [K05366; EC 2.4.99.28, 3.4.16.4]
* APT61_16415: penicillin-binding protein 2 [K05515; EC 3.4.16.4]
* APT61_08775: peptidoglycan synthase [K03587; EC 3.4.16.4]
* APT61_18640: cell division protein FtsI [K03587; EC 3.4.16.4]
